Organism: Medicago truncatula
Source: MapMan bin assignment (PLAZA 5.0)

Genes assigned to this bin (12):
Medtr4g006760, Medtr4g131350, Medtr4g046643, Medtr4g126180, Medtr2g097010, Medtr3g067815, Medtr2g097000, Medtr2g097020, Medtr4g125920, Medtr4g131310, Medtr5g079940, Medtr2g095400

MapMan bin: Chromatin organisation > DNA methylation > RNA-directed DNA methylation (RdDM) pathway > regulatory protein (IDN/IDP)
Identifier: 12.5.1.4
Parent bin: Chromatin organisation > DNA methylation > RNA-directed DNA methylation (RdDM) pathway
